Tetrahydrofolate biosynthesis in Alkalihalophilus pseudofirmus OF4

Class: Cofactor biosynthesis. Proteins placed by automatic annotation (unreviewed entries).

Sub-pathway: 2-amino-4-hydroxy-6-hydroxymethyl-7,8-dihydropteridine diphosphate from 7,8-dihydroneopterin triphosphate
Step 3 of 4: dihydroneopterin aldolase (EC 4.1.2.25). Genes: folB (BpOF4_08365, D3FR35)
  7,8-dihydroneopterin = 6-hydroxymethyl-7,8-dihydropterin + glycolaldehyde [RHEA:10540]
Step 4 of 4: 2-amino-4-hydroxy-6-hydroxymethyldihydropteridine diphosphokinase (EC 2.7.6.3). Genes: folK (BpOF4_08370, D3FR36)
  6-hydroxymethyl-7,8-dihydropterin + ATP = (7,8-dihydropterin-6-yl)methyl diphosphate + AMP + H(+) [RHEA:11412]

Sub-pathway: 7,8-dihydrofolate from 2-amino-4-hydroxy-6-hydroxymethyl-7,8-dihydropteridine diphosphate and 4-aminobenzoate
Step 1 of 2: dihydropteroate synthase (EC 2.5.1.15). Genes: folP (BpOF4_08360, D3FR34)
  (7,8-dihydropterin-6-yl)methyl diphosphate + 4-aminobenzoate = 7,8-dihydropteroate + diphosphate [RHEA:19949]

Sub-pathway: 5,6,7,8-tetrahydrofolate from 7,8-dihydrofolate
Step 1 of 1: dihydrofolate reductase (EC 1.5.1.3). Genes: dhfR (BpOF4_05000, D3FZ31)
  (6S)-5,6,7,8-tetrahydrofolate + NADP(+) = 7,8-dihydrofolate + NADPH + H(+) [RHEA:15009]
